Fatty acid biosynthesis in Neotamlana sedimentorum

Class: Lipid metabolism. Proteins placed by automatic annotation (unreviewed entries).

Member: beta-ketoacyl-[acyl-carrier-protein] synthase III (EC 2.3.1.180). Genes: fabH (PW52_08555, A0A0D7W9H0), fabH (PW52_03235, A0A0D7WD96)
  malonyl-[ACP] + acetyl-CoA + H(+) = 3-oxobutanoyl-[ACP] + CO2 + CoA [RHEA:12080]
Member: beta-ketoacyl-[acyl-carrier-protein] synthase I (EC 2.3.1.41); beta-ketoacyl-[acyl-carrier-protein] synthase II (EC 2.3.1.179). Genes: PW52_02930 (A0A0D7WBW8)
  a fatty acyl-[ACP] + malonyl-[ACP] + H(+) = a 3-oxoacyl-[ACP] + holo-[ACP] + CO2 [RHEA:22836]
  (9Z)-hexadecenoyl-[ACP] + malonyl-[ACP] + H(+) = 3-oxo-(11Z)-octadecenoyl-[ACP] + holo-[ACP] + CO2 [RHEA:55040]
Other members. Genes: acpP (PW52_14070, A0A0D7W404), acpP (PW52_02925, A0A0D7WBQ9), PW52_03230 (A0A0D7WG01)
